Pathway: Bile secretion - Leptonychotes weddellii (Weddell seal)
KEGG pathway lww04976
Organism: Leptonychotes weddellii (Weddell seal) (Eukaryotes > Animals > Mammals > Carnivora)
Projected from a reference pathway through KEGG orthologs, so not all of it need apply to this organism.
Class: Organismal Systems > Digestive system

Bile is a vital secretion, essential for digestion and absorption of fats and fat-soluble vitamins in the small intestine. Moreover, bile is an important route of elimination for excess cholesterol and many waste product, bilirubin, drugs and toxic compounds. Bile secretion depends on the function of membrane transport systems in hepatocytes and cholangiocytes and on the structural and functional integrity of the biliary tree. The hepatocytes generate the so-called primary bile in their canaliculi. Cholangiocytes modify the canalicular bile by secretory and reabsorptive processes as bile passes through the bile ducts. The main solutes in bile are bile acids, which stimulate bile secretion osmotically, as well as facilitate the intestinal absorption of dietary lipids by their detergent properties. Bile acids are also important signalling molecules. Through the activation of nuclear receptors, they regulate their own synthesis and transport rates.

Interactions and regulation (reference wiring, genes placed by orthology)
* Key: -> activation, -| inhibition, => induced expression, =| repressed expression, --- binding, -+- dissociation, ..> indirect effect, -/- lost interaction, ... state change.
* Cholic acid/Chenodeoxycholate/Taurocholate --- NR1H4
* NR1H4 --- RXRA
* NR1H4 => NR0B2; ABCB11; ABCC2
* NR0B2 =| CYP7A1; SLCO1A2/SLCO1B3; SLC10A1
* NR1H4 => 102741359 [ABCB4]; the complex of SLC51A + SLC51B
* SCT -> SCTR
* SCTR -> 102742813 [GNAS]/102743109 [GNAS]
* 102742813 [GNAS]/102743109 [GNAS] -> ADCY1 group (ADCY1, ADCY3, ADCY4, ADCY6, ADCY7, ADCY8, ADCY9, 102729355 [ADCY4])
* ADCY1 group -> 3',5'-Cyclic AMP
* 3',5'-Cyclic AMP -> PRKACB/PRKACA
* PRKACB/PRKACA -> CFTR

Genes
* HMGCR (102725694): 3-hydroxy-3-methylglutaryl-Coenzyme A reductase [K00021; EC 1.1.1.34]
* UGT2B4 (102726154): UDP-glucuronosyltransferase 2B4 [K00699; EC 2.4.1.17]
* SLC4A5 (102726407): electrogenic sodium bicarbonate cotransporter 4 isoform X1 [K13857]
* LDLR (102726532): low-density lipoprotein receptor [K12473]
* UGT2A2 (102726664): UDP-glucuronosyltransferase 2A2 isoform X1 [K00699; EC 2.4.1.17]
* ATP1B2 (102726717): sodium/potassium-transporting ATPase subunit beta-2 isoform X1 [K01540]
* KCNN2 (102727764): small conductance calcium-activated potassium channel protein 2 [K04943]
* 102728008: LOW QUALITY PROTEIN: UDP-glucuronosyltransferase 1-6-like [K00699; EC 2.4.1.17]
* ADCY9 (102728665): adenylate cyclase type 9 [K08049; EC 4.6.1.1]
* 102729180: acyl-coenzyme A amino acid N-acyltransferase 2-like [K00659; EC 2.3.1.65, 3.1.2.27, 3.1.2.2]
* PRKACB (102729236): cAMP-dependent protein kinase catalytic subunit beta isoform X1 [K04345; EC 2.7.11.11]
* 102729355: adenylate cyclase type 4-like isoform X1 [K08044; EC 4.6.1.1]
* BAAT (102729479): LOW QUALITY PROTEIN: bile acid-CoA:amino acid N-acyltransferase [K00659; EC 2.3.1.65, 3.1.2.27, 3.1.2.2]
* ATP1B1 (102729854): sodium/potassium-transporting ATPase subunit beta-1 [K01540]
* AQP1 (102730400): aquaporin-1 [K09864]
* SLC22A8 (102730410): solute carrier family 22 member 8 isoform X2 [K08205]
* SLCO1A2 (102731119): solute carrier organic anion transporter family member 1A2 [K03460]
* ABCG2 (102731305): ATP-binding cassette sub-family G member 2 [K05681]
* CYP7A1 (102731486): cytochrome P450 7A1 [K00489; EC 1.14.14.23]
* ABCC2 (102731694): canalicular multispecific organic anion transporter 1 [K05666]
* SLCO1B3 (102732130): solute carrier organic anion transporter family member 1B3 isoform X1 [K05043]
* ADCY7 (102732736): adenylate cyclase type 7 isoform X1 [K08047; EC 4.6.1.1]
* ADCY8 (102733005): adenylate cyclase type 8-like [K08048; EC 4.6.1.1]
* ABCB1 (102733143): ATP-dependent translocase ABCB1 isoform X1 [K05658; EC 7.6.2.2]
* SLC4A2 (102733341): anion exchange protein 2 isoform X1 [K13855]
* 102733595: solute carrier family 5 (sodium/glucose cotransporter), member 1 [K14158]
* ADCY6 (102734024): adenylate cyclase type 6 isoform X1 [K08046; EC 4.6.1.1]
* SCT (102734938): secretin [K05263]
* NR1H4 (102735044): bile acid receptor [K08537]
* SLC5A1 (102735336): sodium/glucose cotransporter 1 isoform X1 [K14158]
* PRKACA (102735449): cAMP-dependent protein kinase catalytic subunit alpha isoform X1 [K04345; EC 2.7.11.11]
* ATP1B3 (102735480): sodium/potassium-transporting ATPase subunit beta-3 [K01540]
* SLC22A7 (102736165): solute carrier family 22 member 7 isoform X2 [K08204]
* AQP9 (102736366): aquaporin-9 [K09877]
* CFTR (102736525): cystic fibrosis transmembrane conductance regulator [K05031; EC 5.6.1.6]
* ABCC3 (102736697): canalicular multispecific organic anion transporter 2 isoform X1 [K05667]
* ABCB11 (102737790): bile salt export pump [K05664]
* SLC27A5 (102737843): bile acyl-CoA synthetase isoform X1 [K08748; EC 6.2.1.7]
* CA2 (102738329): carbonic anhydrase 2 [K18245; EC 4.2.1.1]
* SLC10A2 (102738549): ileal sodium/bile acid cotransporter [K14342]
* ATP1A1 (102738746): sodium/potassium-transporting ATPase subunit alpha-1 [K01539; EC 7.2.2.13]
* FXYD2 (102739126): sodium/potassium-transporting ATPase subunit gamma [K01538]
* SLC9A1 (102739307): sodium/hydrogen exchanger 1 [K05742]
* ADCY1 (102739347): adenylate cyclase type 1 [K08041; EC 4.6.1.1]
* ATP1B4 (102739737): protein ATP1B4 isoform X2 [K01540]
* NR0B2 (102740499): nuclear receptor subfamily 0 group B member 2 [K08563]
* AQP8 (102740783): aquaporin-8 [K09869]
* 102741359: phosphatidylcholine translocator ABCB4-like [K05659; EC 7.6.2.2]
* ADCY3 (102741598): adenylate cyclase type 3 [K08043; EC 4.6.1.1]
* SLC22A1 (102741670): solute carrier family 22 member 1 [K08198]
* ABCG8 (102742441): LOW QUALITY PROTEIN: ATP-binding cassette sub-family G member 8 [K05684]
* SLC4A4 (102742609): electrogenic sodium bicarbonate cotransporter 1 isoform X4 [K13575]
* ABCG5 (102742730): ATP-binding cassette, subfamily G (WHITE), member 5 (sterolin 1) [K05683]
* SCARB1 (102742812): scavenger receptor class B member 1 isoform X1 [K13885]
* 102742813: guanine nucleotide-binding protein G(s) subunit alpha [K04632]
* SLC9A3 (102742907): solute carrier family 9 (sodium/hydrogen exchanger), member 3 [K12040]
* SLC2A1 (102743046): solute carrier family 2, facilitated glucose transporter member 1 isoform X1 [K07299]
* 102743109: guanine nucleotide-binding protein G(s) subunit alpha [K04632]
* 102743236: UDP-glucuronosyltransferase 1-1 [K00699; EC 2.4.1.17]
* ATP1A3 (102743274): sodium/potassium-transporting ATPase subunit alpha-3 isoform X1 [K01539; EC 7.2.2.13]
* ABCC4 (102743385): multidrug resistance-associated protein 4 isoform X1 [K05673]
* 102743548: UDP-glucuronosyltransferase 1-3 [K00699; EC 2.4.1.17]
* RXRA (102744481): retinoic acid receptor RXR-alpha [K08524]
* NCEH1 (102745137): neutral cholesterol ester hydrolase 1 [K14349; EC 3.1.1.-]
* EPHX1 (102745377): epoxide hydrolase 1 isoform X1 [K01253; EC 3.3.2.9]
* SLC10A1 (102745433): solute carrier family 10 (sodium/bile acid cotransporter), member 1 [K14341]
* SLC51A (102746405): organic solute transporter subunit alpha [K14360]
* AQP4 (102747516): aquaporin-4 [K09866]
* SCTR (102749569): secretin receptor [K04588]
* 102749975: sodium/potassium-transporting ATPase subunit alpha-2 isoform X1 [K01539; EC 7.2.2.13]
* ATP1A4 (102750268): sodium/potassium-transporting ATPase subunit alpha-4 [K01539; EC 7.2.2.13]
* SLC51B (102750917): organic solute transporter subunit beta isoform X3 [K14361]
* ADCY4 (102750941): adenylate cyclase type 4 [K08044; EC 4.6.1.1]

Compounds on the reference map, across all species
H2O; CO2; Acetyl-CoA; 2-Oxoglutarate; D-Glucose; Glutathione; H+; Choline; Cholesterol; Potassium cation; HCO3-; Spermidine; L-Carnitine; Urate; Bilirubin; Folate; 3',5'-Cyclic AMP; Prostaglandin E2; Prostaglandin F2alpha; Cholic acid; Cl-; Cortisol; Spermine; Serotonin; Salicylate; Phospholipid; 3',5'-Cyclic GMP; Sodium cation; Carbonic acid; Aspirin; Ouabain; Etoposide; Thyroxine; Pravastatin; Glycocholate; Methotrexate; Acetylcholine; Leukotriene B4; Leukotriene C4; 6-Mercaptopurine; Triiodothyronine; Chenodeoxycholate; Cholesterol ester; Estrone 3-sulfate; 1-Methylnicotinamide; beta-D-Glucuronoside; Taurolithocholate sulfate; Dopamine; Lithocholic acid; Deoxycholic acid; Dehydroepiandrosterone sulfate; Taurocholate; Microcystin LR; Taurochenodeoxycholate; Glycochenodeoxycholate; Estradiol-17beta 3-glucuronide; Penicillin G; Thromboxane B2; Quinine; Tetracycline; Rifampicin; Acetaminophen; Aciclovir; Cefazolin; Ceftizoxime; Digoxin; Fexofenadine; Fluvastatin; Indinavir; Lamivudine; Metformin; Valacyclovir; Valproic acid; Vinblastine; Zalcitabine; Zidovudine; Ritonavir; Paclitaxel; Tetraethylammonium; 5-FU; Levofloxacin; Cerivastatin; Estradiol-17beta 3-sulfate; Phalloidin; Ochratoxin A; Topotecan; Docetaxel anhydrous; Glucuronosyletoposide; Adefovir; 1-Methyl-4-phenylpyridinium; Sulfobromophthalein; BQ 123; Cephaloridine; Saquinavir mesylate; Cholecystokinin-8; Morphine-6-glucuronide; Morphine-3-glucuronide

Related pathways
* Primary bile acid biosynthesis; Endocytosis; Tight junction; Fat digestion and absorption
